A KEGG organism pathway
Organism: Bordetella parapertussis 12822 (Prokaryotes > Bacteria > Betaproteobacteria > Bordetella)
The steps and any description are KEGG's general ones. This genome's genes are matched to them by orthology.

## Reactions
D-Mannose 6-phosphate <=> D-Mannose 1-phosphate (R01818, EC 5.4.2.8). Catalysed by phosphomannomutase / phosphoglucomutase: pgm (BPP0800), pgm (BPP2349).
D-Fructose 1,6-bisphosphate => D-Fructose 6-phosphate. D-Fructose 1,6-bisphosphate + H2O <=> D-Fructose 6-phosphate + Orthophosphate (R00762, EC 3.1.3.11). Catalysed by fructose-1,6-bisphosphatase I: fbp (BPP2482).
D-Fructose 1,6-bisphosphate <=> D-Glyceraldehyde 3-phosphate. D-Fructose 1,6-bisphosphate <=> Glycerone phosphate + D-Glyceraldehyde 3-phosphate (R01068, EC 4.1.2.13). Catalysed by fructose-bisphosphate aldolase, class II: fba (BPP1192).
D-Glyceraldehyde 3-phosphate <=> Glycerone phosphate (R01015, EC 5.3.1.1). Catalysed by triosephosphate isomerase (TIM): tpiA (BPP3426).
D-Fructose 1-phosphate <=> Glycerone phosphate + D-Glyceraldehyde (R02568, EC 4.1.2.13). Catalysed by fructose-bisphosphate aldolase, class II: fba.
D-Mannose => D-Mannose 6-phosphate. Protein N(pi)-phospho-L-histidine + D-Mannose <=> Protein histidine + D-Mannose 6-phosphate (R02630, EC 2.7.1.191). Catalysed by mannose PTS system EIIA component: BPP1966.
L-Fuculose 1-phosphate => (S)-Lactaldehyde + Glycerone phosphate. L-Fuculose 1-phosphate <=> Glycerone phosphate + (S)-Lactaldehyde (R02262, EC 4.1.2.17). Catalysed by L-fuculose-phosphate aldolase: BPP1650.

This pathway is Fructose and mannose metabolism - Bordetella parapertussis 12822.
KEGG pathway bpa00051
Class: Metabolism > Carbohydrate metabolism
